A KEGG organism pathway
Organism: Metamycoplasma faucium (Prokaryotes > Bacteria > Mycoplasmatota > Metamycoplasma)
Derived from the reference map by orthology, which does not show that the pathway is active here.
Only part of this genome's gene assignments is listed here.

Genes:
* dnaK (LQ356_02005): molecular chaperone DnaK [K04043]

The pathway described above: Integrated stress response (ISR) signaling pathway - Metamycoplasma faucium
KEGG pathway mfau04156
Class: Cellular Processes > Cell growth and death
